ABC transporters - Rhodopseudomonas sp. BAL398
KEGG pathway rhol02010
Organism: Rhodopseudomonas sp. BAL398 (Prokaryotes > Bacteria > Alphaproteobacteria > Rhodopseudomonas)
Projected from a reference pathway through KEGG orthologs, so not all of it need apply to this organism.
Only part of this genome's gene assignments is listed here.
Class: Environmental Information Processing > Membrane transport

The ATP-binding cassette (ABC) transporters form one of the largest known protein families, and are widespread in bacteria, archaea, and eukaryotes. They couple ATP hydrolysis to active transport of a wide variety of substrates such as ions, sugars, lipids, sterols, peptides, proteins, and drugs. The structure of a prokaryotic ABC transporter usually consists of three components; typically two integral membrane proteins each having six transmembrane segments, two peripheral proteins that bind and hydrolyze ATP, and a periplasmic (or lipoprotein) substrate-binding protein. Many of the genes for the three components form operons as in fact observed in many bacterial and archaeal genomes. On the other hand, in a typical eukaryotic ABC transporter, the membrane spanning protein and the ATP-binding protein are fused, forming a multi-domain protein with the membrane-spanning domain (MSD) and the nucleotide-binding domain (NBD).

## Interactions and regulation (reference wiring, genes placed by orthology)
- Key: -> activation, -| inhibition, => induced expression, =| repressed expression, --- binding, -+- dissociation, ..> indirect effect, -/- lost interaction, ... state change.
- Sulfate/Thiosulfate is linked to cysT (relation type not given)
- Orthophosphate is linked to the complex of pstA + pstC (relation type not given)
- Nitrate/Nitrite/Cyanate is linked to ntrB (relation type not given)
- Orthophosphoric monoester is linked to the complex of phnC + phnE + phnD (relation type not given)
- Alkanesulfonate is linked to RBJ75_10070 [ssuA] (relation type not given)
- L-Glutamate/L-Aspartate is linked to RBJ75_20950 [gltJ] (relation type not given)
- Lipopolysaccharide is linked to the complex of lptB + lptG + lptF (relation type not given)
- Heme is linked to the complex of ccmA + ccmB (relation type not given)
- Maltose/Maltodextrin is linked to ugpC (relation type not given)
- Galactose oligosaccharide/Cyclomaltodextrin/Maltodextrin is linked to ugpC (relation type not given)
- L-Valine/L-Leucine/L-Isoleucine is linked to the complex of RBJ75_01060 [livF]/RBJ75_13325 [livF]/RBJ75_22965 [livF] + RBJ75_07910 [livG] + livM group (livM, RBJ75_10285 [livM], RBJ75_18405 [livM], RBJ75_22975 [livM]) + RBJ75_06405 [livK] group (RBJ75_06405 [livK], RBJ75_10400 [livK], RBJ75_11345 [livK], RBJ75_11575 [livK], RBJ75_28015 [livK]) (relation type not given)
- Melibiose/Raffinose/Isomaltotriose is linked to ugpC (relation type not given)
- Mannitol/D-Sorbitol is linked to ugpC (relation type not given)
- Urea is linked to the complex of RBJ75_16775 [urtD] + urtC + RBJ75_10250 [urtA] (relation type not given)
- Sucrose/Maltose/alpha,alpha-Trehalose is linked to ugpC (relation type not given)
- Cellobiose is linked to ugpC (relation type not given)
- alpha-1,5-L-Arabinobiose/alpha-1,5-L-Arabinotriose/alpha-1,5-L-Arabinotetraose is linked to ugpC (relation type not given)
- Chitobiose is linked to ugpC (relation type not given)
- D-Glucose/D-Mannose is linked to ugpC (relation type not given)
- AI-2/D-Ribose/D-Xylose is linked to RBJ75_19340 [rbsB] (relation type not given)
- Cobalt ion is linked to the complex of cbiQ + cbiM (relation type not given)
- Nickel is linked to the complex of cbiQ + cbiM + RBJ75_02875 [cbiK] (relation type not given)
- sn-Glycerol 3-phosphate is linked to RBJ75_23195 [ugpB] (relation type not given)
- Glycerol is linked to the complex of RBJ75_24820 [glpS] + RBJ75_24845 [glpV] (relation type not given)

## Genes
- RBJ75_07910: ABC transporter ATP-binding protein [K01995]
- RBJ75_01060: ABC transporter ATP-binding protein [K01996]
- RBJ75_13325: ABC transporter ATP-binding protein [K01996]
- RBJ75_22965: ABC transporter ATP-binding protein [K01996]
- RBJ75_10285: branched-chain amino acid ABC transporter permease [K01998]
- livM (RBJ75_11820): high-affinity branched-chain amino acid ABC transporter permease LivM [K01998]
- RBJ75_18405: branched-chain amino acid ABC transporter permease [K01998]
- RBJ75_22975: branched-chain amino acid ABC transporter permease [K01998]
- RBJ75_06405: ABC transporter substrate-binding protein [K01999]
- RBJ75_10400: transporter substrate-binding domain-containing protein [K01999]
- RBJ75_11345: ABC transporter substrate-binding protein [K01999]
- RBJ75_11575: ABC transporter substrate-binding protein [K01999]
- RBJ75_28015: ABC transporter substrate-binding protein [K01999]
- cbiM (RBJ75_02880): cobalt/nickel transport system permease protein [K02007]
- cbiQ (RBJ75_02890): cobalt/nickel transport system permease protein [K02008]
- pstC (RBJ75_18330): phosphate transport system permease protein [K02037]
- pstA (RBJ75_18325): phosphate transport system permease protein [K02038]
- phnC (RBJ75_15540): phosphonate transport system ATP-binding protein [K02041; EC 7.3.2.2]
- phnE (RBJ75_15530): phosphonate transport system permease protein [K02042]
- phnD (RBJ75_15535): phosphonate transport system substrate-binding protein [K02044]
- cysT (RBJ75_14500): sulfate/thiosulfate transport system permease protein [K02046]
- ccmA (RBJ75_19665): heme exporter protein A [K02193; EC 7.6.2.5]
- ccmB (RBJ75_19660): heme exporter protein B [K02194]
- RBJ75_23195: ABC transporter substrate-binding protein [K05813]
- lptB (RBJ75_18975): lipopolysaccharide export system ATP-binding protein [K06861; EC 7.5.2.5]
- lptF (RBJ75_07075): lipopolysaccharide export system permease protein [K07091]
- ftsE (RBJ75_18030): cell division transport system ATP-binding protein [K09812]
- RBJ75_20950: amino acid ABC transporter permease [K10003]
- RBJ75_02875: DUF4198 domain-containing protein [K10094]
- ugpC (RBJ75_02460): sn-glycerol-3-phosphate ABC transporter ATP-binding protein UgpC [K10112; EC 7.5.2.-]
- RBJ75_19340: sugar ABC transporter substrate-binding protein [K10439]
- lptG (RBJ75_07080): lipopolysaccharide export system permease protein [K11720]
- RBJ75_10250: transporter substrate-binding domain-containing protein [K11959]
- urtC (RBJ75_10240): urea ABC transporter permease subunit UrtC [K11961]
- RBJ75_16775: ABC transporter ATP-binding protein [K11962]
- RBJ75_10070: ABC transporter substrate-binding protein [K15553]
- ntrB (RBJ75_02665): nitrate/nitrite transport system permease protein [K15577]
- cydC (RBJ75_10140): ATP-binding cassette, subfamily C, bacterial CydC [K16012]
- cydD (RBJ75_10135): ATP-binding cassette, subfamily C, bacterial CydD [K16013]
- RBJ75_24845: ABC transporter substrate-binding protein [K17321]
- RBJ75_24820: ABC transporter ATP-binding protein [K17324]
- RBJ75_14505: sulfate ABC transporter substrate-binding protein [K23163]
- RBJ75_09915: ABC transporter ATP-binding protein/permease [K24821]
